A KEGG organism pathway
Organism: Bordetella trematum (Prokaryotes > Bacteria > Betaproteobacteria > Bordetella)
Derived from the reference map by orthology, which does not show that the pathway is active here.
Only part of this genome's gene assignments is listed here.

## Reaction sequence 1 (genes listed for only part of it)
1. L-Leucine <=> 4-Methyl-2-oxopentanoate. L-Leucine + 2-Oxoglutarate <=> 4-Methyl-2-oxopentanoate + L-Glutamate (R01090, EC 2.6.1.42). Catalysed by branched-chain amino acid aminotransferase: ilvE_2 (SAMEA390648702065), ilvE_3 (SAMEA390648702532).
2. 4-Methyl-2-oxopentanoate + Enzyme N6-(lipoyl)lysine => [Dihydrolipoyllysine-residue (2-methylpropanoyl)transferase] S-(3-methylbutanoyl)dihydrolipoyllysine. Reaction R07601 then R07602.
3. [Dihydrolipoyllysine-residue (2-methylpropanoyl)transferase] S-(3-methylbutanoyl)dihydrolipoyllysine => 3-Methylbutanoyl-CoA + Enzyme N6-(dihydrolipoyl)lysine. Reaction R04097.
4. Enzyme N6-(dihydrolipoyl)lysine => Enzyme N6-(lipoyl)lysine. Enzyme N6-(dihydrolipoyl)lysine + NAD+ <=> Enzyme N6-(lipoyl)lysine + NADH + H+ (R07618, EC 1.8.1.4). Catalysed by dihydrolipoyl dehydrogenase: odhL (SAMEA390648702683), pdhD_1 (SAMEA390648703134), pdhD_2 (SAMEA390648703145), lpdA (SAMEA390648703483).
5. From the product of step 3: 3-Methylbutanoyl-CoA => 3-Methylcrotonyl-CoA. 3-Methylbutanoyl-CoA + FAD <=> 3-Methylcrotonyl-CoA + FADH2 (R04095, EC 1.3.8.4, 1.3.8.7). Catalysed by acyl-CoA dehydrogenase: SAMEA390648700751, caiA (SAMEA390648701097), SAMEA390648701313, SAMEA390648701464, SAMEA390648701619, acd12 (SAMEA390648703173), SAMEA390648704180; isovaleryl-CoA dehydrogenase: ivd_1 (SAMEA390648701150).
6. 3-Methylcrotonyl-CoA => 3-Methylglutaconyl-CoA. ATP + 3-Methylcrotonyl-CoA + HCO3- <=> ADP + Orthophosphate + 3-Methylglutaconyl-CoA (R04138, EC 6.4.1.4). Catalysed by 3-methylcrotonyl-CoA carboxylase alpha subunit: accA1 (SAMEA390648701153); 3-methylcrotonyl-CoA carboxylase beta subunit: accB_3 (SAMEA390648701152).
7. 3-Methylglutaconyl-CoA <=> (S)-3-Hydroxy-3-methylglutaryl-CoA. Reaction R02085.
8. (S)-3-Hydroxy-3-methylglutaryl-CoA => Acetoacetate. (S)-3-Hydroxy-3-methylglutaryl-CoA <=> Acetyl-CoA + Acetoacetate (R01360, EC 4.1.3.4). Catalysed by hydroxymethylglutaryl-CoA lyase: hmgL (SAMEA390648700221), hmgcL (SAMEA390648701444), yngG_1 (SAMEA390648701600), yngG_2 (SAMEA390648702356).

## Further reactions
  (S)-2-Methylbutanoyl-CoA => 2-Methylbut-2-enoyl-CoA. (S)-2-Methylbutanoyl-CoA + Acceptor <=> 2-Methylbut-2-enoyl-CoA + Reduced acceptor (R03172, EC 1.3.8.7). Catalysed by acyl-CoA dehydrogenase: SAMEA390648700751, caiA, SAMEA390648701313, SAMEA390648701464, SAMEA390648701619, acd12, SAMEA390648704180.
  2-Methylbut-2-enoyl-CoA => (2S,3S)-3-Hydroxy-2-methylbutanoyl-CoA. (2S,3S)-3-Hydroxy-2-methylbutanoyl-CoA <=> 2-Methylbut-2-enoyl-CoA + H2O (R04204, EC 4.2.1.17). Catalysed by enoyl-CoA hydratase: echA8_3 (SAMEA390648700939); 3-hydroxyacyl-CoA dehydrogenase / enoyl-CoA hydratase / 3-hydroxybutyryl-CoA epimerase: fadB2_1 (SAMEA390648700039).
  (2S,3S)-3-Hydroxy-2-methylbutanoyl-CoA <=> 2-Methylacetoacetyl-CoA. (2S,3S)-3-Hydroxy-2-methylbutanoyl-CoA + NAD+ <=> 2-Methylacetoacetyl-CoA + NADH + H+ (R04203, EC 1.1.1.35). Catalysed by 3-hydroxyacyl-CoA dehydrogenase / enoyl-CoA hydratase / 3-hydroxybutyryl-CoA epimerase: fadB2_1.
  2-Methylacetoacetyl-CoA => Propanoyl-CoA + Acetyl-CoA. Propanoyl-CoA + Acetyl-CoA <=> CoA + 2-Methylacetoacetyl-CoA (R00927, EC 2.3.1.16). Catalysed by acetyl-CoA acyltransferase: pcaF_2 (SAMEA390648700041), fadA2 (SAMEA390648701312).
  Acetyl-CoA <=> Acetoacetyl-CoA. 2 Acetyl-CoA <=> CoA + Acetoacetyl-CoA (R00238, EC 2.3.1.16, 2.3.1.9). Catalysed by acetyl-CoA C-acetyltransferase: phbA (SAMEA390648700038), thlA (SAMEA390648701151), fadA5_1 (SAMEA390648701706), SAMEA390648701919, bktB_1 (SAMEA390648702870), fadA5_2 (SAMEA390648703268), bktB_2 (SAMEA390648704178); acetyl-CoA acyltransferase: pcaF_2, fadA2.
  2-Methylpropanoyl-CoA => 2-Methylprop-2-enoyl-CoA. 2-Methylpropanoyl-CoA + Acceptor <=> 2-Methylprop-2-enoyl-CoA + Reduced acceptor (R02661, EC 1.3.8.7). Catalysed by acyl-CoA dehydrogenase: SAMEA390648700751, caiA, SAMEA390648701313, SAMEA390648701464, SAMEA390648701619, acd12, SAMEA390648704180.
  2-Methylprop-2-enoyl-CoA => (S)-3-Hydroxyisobutyryl-CoA. 2-Methylprop-2-enoyl-CoA + H2O <=> (S)-3-Hydroxyisobutyryl-CoA (R04224, EC 4.2.1.17). Catalysed by enoyl-CoA hydratase: echA8_3; 3-hydroxyacyl-CoA dehydrogenase / enoyl-CoA hydratase / 3-hydroxybutyryl-CoA epimerase: fadB2_1.
  (S)-3-Hydroxyisobutyrate <=> (S)-Methylmalonate semialdehyde. (S)-3-Hydroxyisobutyrate + NAD+ <=> (S)-Methylmalonate semialdehyde + NADH + H+ (R05066, EC 1.1.1.31). Catalysed by 3-hydroxyisobutyrate dehydrogenase: glxR (SAMEA390648700580), garR (SAMEA390648701679), mmsB (SAMEA390648703393).
  (S)-Methylmalonate semialdehyde => Methylmalonate. (S)-Methylmalonate semialdehyde + NAD+ + H2O <=> Methylmalonate + NADH + H+ (R03869, EC 1.2.1.3). Catalysed by aldehyde dehydrogenase (NAD+): puuC (SAMEA390648701173).
  Methylmalonate => (R)-Methylmalonyl-CoA. Methylmalonate + CoA + ATP <=> (R)-Methylmalonyl-CoA + AMP + Diphosphate (R03383, EC 6.2.1.-). Catalysed by malonyl-CoA/methylmalonyl-CoA synthetase: fadK_3 (SAMEA390648704172).
  3-Methylcrotonyl-CoA <=> 3-Hydroxyisovaleryl-CoA. 3-Hydroxyisovaleryl-CoA <=> 3-Methylcrotonyl-CoA + H2O (R04137, EC 4.2.1.17). Catalysed by enoyl-CoA hydratase: echA8_3; 3-hydroxyacyl-CoA dehydrogenase / enoyl-CoA hydratase / 3-hydroxybutyryl-CoA epimerase: fadB2_1.
  Acetoacetate <=> Acetoacetyl-CoA. Succinyl-CoA + Acetoacetate <=> Succinate + Acetoacetyl-CoA (R00410, EC 2.8.3.5). Catalysed by 3-oxoacid CoA-transferase subunit A: scoA_1 (SAMEA390648701676), scoA_2 (SAMEA390648702604); 3-oxoacid CoA-transferase subunit B: scoB (SAMEA390648701675), lpsJ (SAMEA390648702605).
  L-Valine <=> 3-Methyl-2-oxobutanoic acid. L-Valine + 2-Oxoglutarate <=> 3-Methyl-2-oxobutanoic acid + L-Glutamate (R01214, EC 2.6.1.42). Catalysed by branched-chain amino acid aminotransferase: ilvE_2, ilvE_3.
  2-Methyl-3-oxopropanoate => Propanoyl-CoA. 2-Methyl-3-oxopropanoate + CoA + NAD+ <=> Propanoyl-CoA + CO2 + NADH + H+ (R00922, EC 1.2.1.27). Catalysed by malonate-semialdehyde dehydrogenase (acetylating) / methylmalonate-semialdehyde dehydrogenase: mmsA_1 (SAMEA390648701792), mmsA_2 (SAMEA390648702586), mmsA_3 (SAMEA390648702892).
  L-Isoleucine <=> (S)-3-Methyl-2-oxopentanoic acid. L-Isoleucine + 2-Oxoglutarate <=> (S)-3-Methyl-2-oxopentanoic acid + L-Glutamate (R02199, EC 2.6.1.42). Catalysed by branched-chain amino acid aminotransferase: ilvE_2, ilvE_3.
  L-3-Aminoisobutanoate <=> (S)-Methylmalonate semialdehyde. L-Alanine + (S)-Methylmalonate semialdehyde <=> Pyruvate + L-3-Aminoisobutanoate (R04187, EC 2.6.1.18). Catalysed by beta-alanine--pyruvate transaminase: SAMEA390648701793.
  L-3-Aminoisobutanoate <=> (S)-Methylmalonate semialdehyde. L-3-Aminoisobutanoate + 2-Oxoglutarate <=> (S)-Methylmalonate semialdehyde + L-Glutamate (R04188, EC 2.6.1.22). Catalysed by 4-aminobutyrate aminotransferase / (S)-3-amino-2-methylpropionate transaminase / 5-aminovalerate transaminase: goaG2_2 (SAMEA390648701509), goaG1 (SAMEA390648703047).

This pathway is Valine, leucine and isoleucine degradation - Bordetella trematum.
KEGG pathway btrm00280
Class: Metabolism > Amino acid metabolism
